# Vesicle trafficking > endocytic trafficking > ESCRT-mediated sorting > ESCRT-II complex > component VPS25

Organism: Marchantia polymorpha
Source: MapMan bin assignment (MapMan store resource 538)

Genes assigned to this bin (1):
- mapoly0004s0185

Identifier: 22.3.1.2.2
Parent bin: Vesicle trafficking > endocytic trafficking > ESCRT-mediated sorting > ESCRT-II complex
